Organism: Actinidia chinensis

Inferred computationally, by protein orthology, from the curated rice pathway; names of forms and residue numbers follow that pathway's proteins.

Steps in order:

1. glutathione peroxidase
H2O2 + 2 GSH -> GSSG + 2 H2O
Compartment: cytosol
Catalysed by: Glutathione peroxidase., glutathione peroxidase activity (EC 1.11.1.9)
Where:
  GSH = glutathionate(1-)
  GSSG = glutathione disulfide(2-)
  Glutathione peroxidase. = any of Homologues of glutathione peroxidase domain containing protein (LOC_OS03G24380.1), Homologues of glutathione peroxidase (LOC_OS06G08670.1), Homologues of glutathione peroxidase domain containing protein (LOC_OS04G46960.1), CEY00_Acc00272
  Homologues of glutathione peroxidase domain containing protein (LOC_OS03G24380.1) = any of CEY00_Acc15200, CEY00_Acc19571, CEY00_Acc25558
  Homologues of glutathione peroxidase (LOC_OS06G08670.1) = any of CEY00_Acc22427, CEY00_Acc10000
  Homologues of glutathione peroxidase domain containing protein (LOC_OS04G46960.1) = any of CEY00_Acc20006, CEY00_Acc28841, CEY00_Acc16426
Followed by: step 2

2. Glutathione-disulfide reductase
GSSG + NADPH + H+ -> 2 GSH + NADP+
Compartment: cytosol
Catalysed by: Glutathione-disulfide reductase., glutathione-disulfide reductase (NADPH) activity (EC 1.8.1.7)
Where:
  Glutathione-disulfide reductase. = any of Homologues of glutathione-disulfide reductase (LOC_OS02G56850.1), Homologues of glutathione-disulfide reductase (LOC_OS03G06740.1)
  Homologues of glutathione-disulfide reductase (LOC_OS02G56850.1) = any of CEY00_Acc01992, CEY00_Acc24970
  Homologues of glutathione-disulfide reductase (LOC_OS03G06740.1) = any of CEY00_Acc15147, CEY00_Acc25593
Followed by: step 1

Participating genes (13): CEY00_Acc00272, CEY00_Acc01992, CEY00_Acc10000, CEY00_Acc15147, CEY00_Acc15200, CEY00_Acc16426, CEY00_Acc19571, CEY00_Acc20006, CEY00_Acc22427, CEY00_Acc24970, CEY00_Acc25558, CEY00_Acc25593, CEY00_Acc28841

These steps make up the pathway: Glutathione redox reactions I
Plant Reactome R-ACH-1119437

Parent pathway: Cofactor biosyntheses